L-lysine biosynthesis via AAA pathway in Talaromyces atroroseus

Class: Amino-acid biosynthesis. Proteins placed by automatic annotation (unreviewed entries).

Sub-pathway: L-alpha-aminoadipate from 2-oxoglutarate
Step 1 of 5: homocitrate synthase (EC 2.3.3.14). Genes: UA08_04788 (A0A225AXB1)
  acetyl-CoA + 2-oxoglutarate + H2O = (2R)-homocitrate + CoA + H(+) [RHEA:12929]
Step 3 of 5: homoaconitate hydratase (EC 4.2.1.36). Genes: UA08_07911 (A0A225A8I2)
  (2R,3S)-homoisocitrate = cis-homoaconitate + H2O [RHEA:15485]

Sub-pathway: L-lysine from L-alpha-aminoadipate (fungal route)
Step 1 of 3: L-aminoadipate-semialdehyde dehydrogenase (EC 1.2.1.31); L-2-aminoadipate reductase (EC 1.2.1.95). Genes: UA08_01649 (A0A1Q5QB10)
  (S)-2-amino-6-oxohexanoate + NADP(+) + H2O = L-2-aminoadipate + NADPH + 2 H(+) [RHEA:12304]
  (S)-2-amino-6-oxohexanoate + AMP + diphosphate + NADP(+) = L-2-aminoadipate + NADPH + ATP + H(+) [RHEA:46936]
  (S)-2-amino-6-oxohexanoate + NAD(+) + H2O = L-2-aminoadipate + NADH + 2 H(+) [RHEA:12308]
Step 3 of 3: saccharopine dehydrogenase (NAD(+), L-lysine-forming) (EC 1.5.1.7). Genes: UA08_01678 (A0A1Q5QA08)
  L-saccharopine + NAD(+) + H2O = L-lysine + 2-oxoglutarate + NADH + H(+) [RHEA:12440]
